Zfta
Organism: Rattus norvegicus (translated from human by orthology)
Evidence: text mining, prediction, high-throughput screens or automatic expansion of pathway diagrams; not curated as such by hand
Identifier: F1LWF3

Text-mined or predicted regulation:
- Transcription factors without a cited paper, each regulates transcription of Zfta: A0A8I5ZMQ8, Egr1, Foxa1, Gata3, Tfap2c, Tp53 [PAZAR, DoRothEA confidence D]; Hnf4a [JASPAR, PAZAR, DoRothEA confidence C]; Zbtb7a [ENCODE-proximal]